One subsystem of EMBL GEMs Chromobacterium subtsugae PRAA4 1, a genome-scale metabolic model of Chromobacterium subtsugae PRAA4 1: 11 reactions and 14 genes.
The model file names no subsystems; reactions are grouped by the subsystem or pathway that their identifiers have in BiGG, VMH, KEGG or MetaCyc, so a group may be only a fragment of its pathway.

1. D-serine dehydrogenase
   Nicotinamide adenine dinucleotide phosphate + D-Serine <=> 2-Aminomalonate semialdehyde + H+ + Nicotinamide adenine dinucleotide phosphate - reduced  (cytosol)
   Genes: WP_047243189.1

2. L-serine dehydrogenase, EC 1.1.1.276
   Nicotinamide adenine dinucleotide phosphate + L-Serine <=> 2-Aminomalonate semialdehyde + H+ + Nicotinamide adenine dinucleotide phosphate - reduced  (cytosol)
   Genes: WP_047243189.1

3. Glycerate kinase, EC 2.7.1.31
   ATP + (R)-Glycerate => D-Glycerate 2-phosphate + ADP + H+  (cytosol)
   Genes: WP_047237655.1

4. Phosphoglycerate dehydrogenase, EC 1.1.1.95
   3-Phospho-D-glycerate + Nicotinamide adenine dinucleotide => 3-Phosphohydroxypyruvate + H+ + Nicotinamide adenine dinucleotide - reduced  (cytosol)
   Genes: WP_047236216.1

5. Phosphoserine transaminase, EC 2.6.1.52
   3-Phosphohydroxypyruvate + L-Glutamate => 2-Oxoglutarate + O-Phospho-L-serine  (cytosol)
   Genes: WP_065202256.1

6. Phosphoserine phosphatase (L-serine), EC 3.1.3.3
   H2O + O-Phospho-L-serine => Phosphate + L-Serine  (cytosol)
   Genes: U6151_RS06340 [WP_043576424_1] or serB [WP_043580783_1]

7. Glycine hydroxymethyltransferase, reversible, EC 2.1.2.1
   L-Serine + 5,6,7,8-Tetrahydrofolate <=> Glycine + H2O + 5,10-Methylenetetrahydrofolate  (cytosol)
   Genes: glyA [WP_043575574_1]

8. Glycine C-acetyltransferase, EC 2.3.1.37
   Acetyl-CoA + Glycine <=> L-2-Amino-3-oxobutanoate + Coenzyme A  (cytosol)
   Genes: U6151_RS16620 [WP_043578010_1]

9. L-serine deaminase, EC 4.3.1.19
   L-Serine => Ammonium + Pyruvate  (cytosol)
   Genes: U6151_RS17865 [WP_043575456_1] or WP_047237860.1 or WP_047243748.1 or WP_047244536.1

10. D-serine deaminase, EC 4.3.1.18
   D-Serine => Ammonium + Pyruvate  (cytosol)
   Genes: WP_047237375.1

11. L-threonine dehydrogenase, EC 1.1.1.103
   Nicotinamide adenine dinucleotide + L-Threonine => L-2-Amino-3-oxobutanoate + H+ + Nicotinamide adenine dinucleotide - reduced  (cytosol)
   Genes: tdh [WP_043578008_1]

Subsystem: Glycine and Serine Metabolism